One subsystem of Path2Models BMID000000140800, a genome-scale metabolic model of Pseudovibrio sp. (strain FO-BEG1): 5 reactions and 9 genes.
The model assigns no subsystems; reactions are grouped by the KEGG pathway of their KEGG reaction, so a group may be only a fragment of its pathway. Arrows are two-way because the pipeline did not curate directions.

1. (R)-3-Hydroxybutanoate:NAD+ oxidoreductase, EC 1.1.1.30
   (R)-3-hydroxybutanoate + NAD(+) <=> H(+) + NADH(2-) + acetoacetate  (intracellular)
   Genes: PSE_0086
   KEGG R01361

2. (S)-3-hydroxy-3-methylglutaryl-CoA acetoacetate-lyase (acetyl-CoA-forming), EC 4.1.3.4
   acetoacetate + acetyl-CoA(4-) <=> (3S)-3-hydroxy-3-methylglutaryl-CoA(5-)  (intracellular)
   Genes: PSE_4996
   KEGG R01360

3. Acetoacetate carboxy-lyase (acetone-forming), EC 4.1.1.4
   H(+) + acetoacetate <=> CO(2) + acetone  (intracellular)
   Genes: PSE_4743
   KEGG R01366

4. succinyl-CoA:acetoacetate CoA-transferase, EC 2.8.3.5
   acetoacetate + succinyl-CoA(5-) <=> acetoacetyl-CoA(4-) + succinate(2-)  (intracellular)
   Genes: PSE_1247 or PSE_1248
   KEGG R00410

5. Acetyl-CoA:acetyl-CoA C-acetyltransferase, EC 2.3.1.16, 2.3.1.9
   CoA + acetoacetyl-CoA(4-) <=> 2 acetyl-CoA(4-)  (intracellular)
   Genes: PSE_0174 or PSE_1228 or PSE_1730 or PSE_p0060
   KEGG R00238

Subsystem: Synthesis and degradation of ketone bodies